A KEGG organism pathway
Organism: Novosphingobium aromaticivorans (Prokaryotes > Bacteria > Alphaproteobacteria > Novosphingobium)
Derived from the reference map by orthology, which does not show that the pathway is active here.

Reactions
* D-Glucose 1-phosphate => dTDP-glucose. dTTP + D-Glucose 1-phosphate <=> Diphosphate + dTDP-glucose (R02328, EC 2.7.7.24). Catalysed by glucose-1-phosphate thymidylyltransferase: Saro_3238.
* dTDP-glucose => dTDP-4-oxo-6-deoxy-D-glucose. dTDP-glucose <=> dTDP-4-oxo-6-deoxy-D-glucose + H2O (R06513, EC 4.2.1.46). Catalysed by dTDP-glucose 4,6-dehydratase: Saro_3235.

This pathway is Acarbose and validamycin biosynthesis - Novosphingobium aromaticivorans.
KEGG pathway nar00525
Class: Metabolism > Biosynthesis of other secondary metabolites
